A KEGG organism pathway
Organism: Megamonas hypermegale (Prokaryotes > Bacteria > other Bacillota > Megamonas)
Genes are placed on KEGG's reference pathway by orthology. The organism may not use every step.

## Reactions
beta-Alanine <=> 3-Oxopropanoate. beta-Alanine + 2-Oxoglutarate <=> 3-Oxopropanoate + L-Glutamate (R00908, EC 2.6.1.19). Catalysed by 4-aminobutyrate aminotransferase / (S)-3-amino-2-methylpropionate transaminase / 5-aminovalerate transaminase: MHY_09940.
beta-Alanine => Pantothenate. ATP + (R)-Pantoate + beta-Alanine <=> AMP + Diphosphate + Pantothenate (R02473, EC 6.3.2.1). Catalysed by pantoate--beta-alanine ligase: MHY_07990.
L-Aspartate => beta-Alanine. L-Aspartate <=> beta-Alanine + CO2 (R00489, EC 4.1.1.11). Catalysed by aspartate 1-decarboxylase: MHY_07980.

This pathway is beta-Alanine metabolism - Megamonas hypermegale.
KEGG pathway mhg00410
Class: Metabolism > Metabolism of other amino acids
